MapMan bin: RNA processing > pre-mRNA splicing > U2-type-intron-specific major spliceosome > U5 small nuclear ribonucleoprotein particle (snRNP) > protein factor (PRPF8/SUS2)
Species: Aegilops tauschii
Database: MapMan bin assignment (PLAZA 5.0)
Identifier: 16.2.1.4.4
Parent bin: RNA processing > pre-mRNA splicing > U2-type-intron-specific major spliceosome > U5 small nuclear ribonucleoprotein particle (snRNP)

Genes assigned to this bin (2):
- AET5Gv20479900
- AET7Gv20328100
